One subsystem of EMBL GEMs Burkholderia mallei ATCC 23344, a genome-scale metabolic model of Burkholderia mallei ATCC 23344: 41 reactions and 24 genes.
The model file names no subsystems; reactions are grouped by the subsystem or pathway that their identifiers have in BiGG, VMH, KEGG or MetaCyc, so a group may be only a fragment of its pathway.

- 4-Aminobutanoate [extracellular space] + H+ [extracellular space] ⇌ 4-Aminobutanoate [cytosol] + H+ [cytosol]. 4 aminobutyrate reversible transport in via proton symport, encoded by YP_105285.1.
- Acetaldehyde [extracellular space] ⇌ Acetaldehyde [cytosol]. Acetaldehyde reversible transport, spontaneous (no gene).
- Adenine [extracellular space] + H+ [extracellular space] → Adenine [cytosol] + H+ [cytosol]. Adenine transport in via proton symport, encoded by YP_103488.1.
- 2-Oxoglutarate [extracellular space] + H+ [extracellular space] ⇌ 2-Oxoglutarate [cytosol] + H+ [cytosol]. 2 oxoglutarate reversible transport via symport, encoded by YP_102095.1.
- L-Alanine [extracellular space] + H+ [extracellular space] ⇌ L-Alanine [cytosol] + H+ [cytosol]. L alanine reversible transport via proton symport, encoded by YP_104253.1.
- L-Arginine [extracellular space] + H+ [extracellular space] → L-Arginine [cytosol] + H+ [cytosol]. L arganine reversible transport via proton symport, encoded by YP_104761.1.
- L-Arginine [extracellular space] ⇌ L-Arginine [cytosol]. ARGtiDF, encoded by YP_106027.1.
- L-Aspartate [extracellular space] + 2 H+ [extracellular space] → L-Aspartate [cytosol] + 2 H+ [cytosol]. Aspartate transport via proton symport (2 H), encoded by YP_104703.1.
- 1,5-Diaminopentane [cytosol] + H+ [extracellular space] + L-Lysine [extracellular space] → H+ [cytosol] + L-Lysine [cytosol] + 1,5-Diaminopentane [extracellular space]. Lysine/Cadaverine antiporter, no gene assigned.
- L-Lysine [extracellular space] ⇌ L-Lysine [cytosol]. LYStiDF, encoded by YP_106027.1.
- Choline [extracellular space] + H+ [extracellular space] ⇌ Choline [cytosol] + H+ [cytosol]. Choline transport via proton symport, encoded by YP_105649.1.
- CO2 [extracellular space] ⇌ CO2 [cytosol]. CO2 transporter via diffusion, spontaneous (no gene).
- Deoxyadenosine [extracellular space] + H+ [extracellular space] → Deoxyadenosine [cytosol] + H+ [cytosol]. Deoxyadenosine transport in via proton symport, encoded by YP_104950.1 or YP_105204.1.
- Deoxycytidine [extracellular space] + H+ [extracellular space] → Deoxycytidine [cytosol] + H+ [cytosol]. Deoxycytidine transport in via proton symport, encoded by YP_104950.1.
- H+ [extracellular space] + D-Lactate [extracellular space] ⇌ H+ [cytosol] + D-Lactate [cytosol]. D lactate transport via proton symport, encoded by YP_106034.1.
- Deoxyuridine [extracellular space] + H+ [extracellular space] → Deoxyuridine [cytosol] + H+ [cytosol]. Deoxyuridine transport in via proton symport, encoded by YP_104950.1.
- Fumarate [extracellular space] + 2 H+ [extracellular space] → Fumarate [cytosol] + 2 H+ [cytosol]. Fumarate transport via proton symport (2 H), encoded by YP_104703.1.
- Glycolate [extracellular space] + H+ [extracellular space] ⇌ Glycolate [cytosol] + H+ [cytosol]. Glycolate transport via proton symport, reversible, encoded by YP_106034.1.
- Guanosine [extracellular space] + H+ [extracellular space] → Guanosine [cytosol] + H+ [cytosol]. Guanosine transport in via proton symport, encoded by YP_105204.1.
- Guanine [extracellular space] + H+ [extracellular space] → Guanine [cytosol] + H+ [cytosol]. Guanine reversible transport via proton symport, encoded by YP_103488.1.
- H2O [extracellular space] ⇌ H2O [cytosol]. H2O transport via diffusion, encoded by YP_104378.1 (can also be spontaneous).
- Hydrogen sulfide [extracellular space] ⇌ Hydrogen sulfide [cytosol]. H2St, spontaneous (no gene).
- H+ [extracellular space] + Indole [extracellular space] ⇌ H+ [cytosol] + Indole [cytosol]. Indole transport via proton symport, reversible, no gene assigned.
- H+ [extracellular space] + Potassium [extracellular space] → H+ [cytosol] + Potassium [cytosol]. Potassium reversible transport  via proton symport, encoded by YP_106594.1.
- H+ [extracellular space] + L-Lactate [extracellular space] ⇌ H+ [cytosol] + L-Lactate [cytosol]. L lactate reversible transport via proton symport, encoded by YP_102942.1 or YP_106034.1.
- H+ [extracellular space] + L-Lysine [extracellular space] → H+ [cytosol] + L-Lysine [cytosol]. L lysine reversible transport via proton symport, encoded by YP_105004.1.
- 2 H+ [extracellular space] + L-Malate [extracellular space] → 2 H+ [cytosol] + L-Malate [cytosol]. Malate transport via proton symport (2 H), encoded by YP_104703.1.
- Sodium [cytosol] + H+ [extracellular space] → H+ [cytosol] + Sodium [extracellular space]. Sodium proton antiporter  HNA is 11, encoded by YP_105037.1.
- Ammonium [extracellular space] ⇌ Ammonium [cytosol]. Ammonia reversible transport, spontaneous (no gene).
- Nitric oxide [extracellular space] ⇌ Nitric oxide [cytosol]. NO transport (diffusion), no gene assigned.
- O2 [extracellular space] ⇌ O2 [cytosol]. O2 transport  diffusion, spontaneous (no gene).
- H+ [extracellular space] + Phosphate [extracellular space] ⇌ H+ [cytosol] + Phosphate [cytosol]. Phosphate reversible transport via symport, encoded by YP_103054.1 or YP_106156.1.
- H+ [extracellular space] + L-Proline [extracellular space] ⇌ H+ [cytosol] + L-Proline [cytosol]. L proline reversible transport via proton symport, encoded by YP_102523.1 or YP_103535.1 or YP_104313.1.
- H+ [extracellular space] + Pyruvate [extracellular space] ⇌ H+ [cytosol] + Pyruvate [cytosol]. Pyruvate transport in via proton symport, encoded by YP_102942.1.
- Spermidine [cytosol] + H+ [extracellular space] → H+ [cytosol] + Spermidine [extracellular space]. Spermidine transport out via proton antiport, encoded by YP_104582.1.
- 2 H+ [extracellular space] + Succinate [extracellular space] → 2 H+ [cytosol] + Succinate [cytosol]. Succinate transport via proton symport (2 H), encoded by YP_104703.1.
- H+ [extracellular space] + Succinate [extracellular space] ⇌ H+ [cytosol] + Succinate [cytosol]. Succinate transport via proton symport, encoded by YP_102905.1.
- H+ [extracellular space] + Uridine [extracellular space] → H+ [cytosol] + Uridine [cytosol]. Uridine transport in via proton symport, encoded by YP_104950.1.
- H+ [extracellular space] + Xanthosine [extracellular space] ⇌ H+ [cytosol] + Xanthosine [cytosol]. Xanthosine transport in via proton symport, encoded by YP_105204.1.
- Ornithine [extracellular space] ⇌ Ornithine [cytosol]. Ornithine transport via diffusion, encoded by YP_106027.1.
- Ornithine [cytosol] + Putrescine [extracellular space] ⇌ Putrescine [cytosol] + Ornithine [extracellular space]. Putrescine/ornithine antiporter, encoded by YP_105270.1.

Genes: YP_105285.1, YP_103488.1, YP_102095.1, YP_104253.1, YP_104761.1, YP_106027.1, YP_104703.1, YP_105649.1, YP_104950.1, YP_105204.1, YP_106034.1, YP_104378.1, YP_106594.1, YP_102942.1, YP_105004.1, YP_105037.1, YP_103054.1, YP_106156.1, YP_102523.1, YP_103535.1, YP_104313.1, YP_105270.1, YP_104582.1, YP_102905.1

Subsystem: Transport, extracellular